Hopanoid biosynthesis in Alteribacter lacisalsi

Class: Secondary metabolite biosynthesis. Proteins placed by automatic annotation (unreviewed entries).

Other members. Genes: shc (CR205_03395, A0A2W0HKM8)
